Lipoic acid metabolism - Thermococcus siculi
KEGG pathway tsl00785
Organism: Thermococcus siculi (Prokaryotes > Archaea > Methanobacteriota > Thermococcus)
Genes are placed on KEGG's reference pathway by orthology. The organism may not use every step.
Class: Metabolism > Metabolism of cofactors and vitamins

Glycine cleavage system (module M00621, partly present):
(1) Glycine + Lipoylprotein <=> [Protein]-S8-aminomethyldihydrolipoyllysine + CO2 (R03425, EC 1.4.4.2). Catalysed by glycine cleavage system P protein (glycine dehydrogenase) subunit 1: A3L11_05790; glycine cleavage system P protein (glycine dehydrogenase) subunit 2: A3L11_05785.
(2) [Protein]-S8-aminomethyldihydrolipoyllysine + Tetrahydrofolate <=> Dihydrolipoylprotein + 5,10-Methylenetetrahydrofolate + Ammonia (R04125, EC 2.1.2.10). Catalysed by glycine cleavage system T protein (aminomethyltransferase): A3L11_01675.
(3) Dihydrolipoylprotein <=> Lipoylprotein. Reaction R03815. No gene is listed for this step.
(4) From the substrate of step 2: Glycine + Tetrahydrofolate => Ammonia + 5,10-Methylenetetrahydrofolate. Glycine + Tetrahydrofolate + NAD+ <=> 5,10-Methylenetetrahydrofolate + Ammonia + CO2 + NADH + H+ (R01221, EC 1.4.1.27). Catalysed by glycine cleavage system P protein (glycine dehydrogenase) subunit 1: A3L11_05790; glycine cleavage system P protein (glycine dehydrogenase) subunit 2: A3L11_05785; glycine cleavage system T protein (aminomethyltransferase): A3L11_01675; glycine cleavage system H protein: A3L11_00920.

Further reactions:
  [Glycine cleavage system H]-N6-octanoyl-L-lysine <=> Dihydrolipoylprotein (R12691). Catalysed by lipoyl synthase: A3L11_02390; lipoyl synthase: A3L11_00370.
  (R)-Lipoate => Lipoyl-AMP. ATP + (R)-Lipoate <=> Diphosphate + Lipoyl-AMP (R07770, EC 6.3.1.20). Catalysed by lipoate---protein ligase: A3L11_02015, A3L11_07210.
  Octanoic acid => [Lipoyl-carrier protein E2]-N6-octanoyl-L-lysine. ATP + Octanoic acid + Lipoyl-carrier protein E2 <=> [Lipoyl-carrier protein E2]-N6-octanoyl-L-lysine + AMP + Diphosphate (R12429, EC 6.3.1.20). Catalysed by lipoate---protein ligase: A3L11_02015, A3L11_07210.
  (R)-Lipoate => Lipoylprotein. ATP + (R)-Lipoate + Glycine cleavage system H <=> Lipoylprotein + AMP + Diphosphate (R12433, EC 6.3.1.20). Catalysed by lipoate---protein ligase: A3L11_02015, A3L11_07210.
  Dihydrolipoate => Dihydrolipoyl-AMP. ATP + Dihydrolipoate <=> Dihydrolipoyl-AMP + Diphosphate (R12434). Catalysed by lipoate---protein ligase: A3L11_02015, A3L11_07210.
  (R)-Lipoate => Enzyme N6-(lipoyl)lysine. ATP + (R)-Lipoate + Lipoyl-carrier protein E2 <=> Enzyme N6-(lipoyl)lysine + AMP + Diphosphate (R12449, EC 6.3.1.20). Catalysed by lipoate---protein ligase: A3L11_02015, A3L11_07210.

Modules complete in this genome:
  Pyruvate oxidation, pyruvate => acetyl-CoA (M00307)
